AGORA2 Lachnospiraceae nov ERR1022481: Phenylalanine metabolism
Organism: Lachnospiraceae nov ERR1022481
10 reactions and 13 genes.
Reactions are grouped by the subsystem they have in other AGORA2 strains.

reaction | equation | compartment | EC | gene rule | PMID
3-deoxy-D-arabino-heptulosonate 7-phosphate synthetase | D-Erythrose 4-phosphate + H2O + Phosphoenolpyruvate => 2-Dehydro-3-deoxy-D-arabino-heptonate 7-phosphate + phosphate | cytoplasm | 4.1.2.15 | unknown genes and (ERR1022481.contigs.RAST.CDS.2564 or ERR1022481.contigs.RAST.CDS.885) | -
3-dehydroquinate synthase | 2-Dehydro-3-deoxy-D-arabino-heptonate 7-phosphate => 3-Dehydroquinate + phosphate | cytoplasm | 4.2.3.4 | ERR1022481.contigs.RAST.CDS.3207 | -
3-dehydroquinate dehydratase, irreversible | 3-Dehydroquinate => 3-Dehydroshikimate + H2O | cytoplasm | 4.2.1.10 | ERR1022481.contigs.RAST.CDS.3110 | -
shikimate dehydrogenase | 3-Dehydroshikimate + H+ + NADPH <=> NADP+ + Shikimate | cytoplasm | 1.1.1.25 | ERR1022481.contigs.RAST.CDS.2014 | -
shikimate kinase | ATP + Shikimate => ADP + H+ + Shikimate 5-phosphate | cytoplasm | 2.7.1.71 | ERR1022481.contigs.RAST.CDS.2011 or ERR1022481.contigs.RAST.CDS.1040 | -
3-phosphoshikimate 1-carboxyvinyltransferase | Phosphoenolpyruvate + Shikimate 5-phosphate <=> 5-O-(1-Carboxyvinyl)-3-phosphoshikimate + phosphate | cytoplasm | 2.5.1.19 | ERR1022481.contigs.RAST.CDS.2767 | -
chorismate synthase | 5-O-(1-Carboxyvinyl)-3-phosphoshikimate => chorismate + phosphate | cytoplasm | 4.2.3.5 | ERR1022481.contigs.RAST.CDS.1561 | -
L-arogenate:2-oxoglutarate aminotransferase | L-Arogenate + Oxaloacetate <=> L-aspartate + Prephenate | cytoplasm | 2.6.1.57 | ERR1022481.contigs.RAST.CDS.2934 | -
prephenate dehydratase | H+ + Prephenate => CO2 + H2O + keto-phenylpyruvate | cytoplasm | 4.2.1.51 | ERR1022481.contigs.RAST.CDS.3315 | -
Phenylalanine Transaminase | 2-Oxoglutarate + L-phenylalanine <=> L-glutamate + keto-phenylpyruvate | cytoplasm | 2.6.1.1, 2.6.1.42, 2.6.1.5, 2.6.1.57, 2.6.1.58, 2.6.1.9 | ERR1022481.contigs.RAST.CDS.2934 or (unknown gene and (ERR1022481.contigs.RAST.CDS.3173 or ERR1022481.contigs.RAST.CDS.2492)) | -

Genes: ERR1022481.contigs.RAST.CDS.1561, ERR1022481.contigs.RAST.CDS.2564, ERR1022481.contigs.RAST.CDS.885, ERR1022481.contigs.RAST.CDS.3207, ERR1022481.contigs.RAST.CDS.3110, ERR1022481.contigs.RAST.CDS.2934, ERR1022481.contigs.RAST.CDS.3173, ERR1022481.contigs.RAST.CDS.2492, ERR1022481.contigs.RAST.CDS.3315, ERR1022481.contigs.RAST.CDS.2767, ERR1022481.contigs.RAST.CDS.2014, ERR1022481.contigs.RAST.CDS.2011, ERR1022481.contigs.RAST.CDS.1040